Cell division > mitochondrion/peroxisome binary fission
Spirodela polyrhiza, MapMan bin assignment (MapMan store resource 545)

Identifier: 13.6
Parent bin: Cell division
Child terms with annotated genes: Cell division > mitochondrion/peroxisome binary fission > dynamin-like protein (DRP3) (2); Cell division > mitochondrion/peroxisome binary fission > DRP3-recruiting factor (FIS1) (1); Cell division > mitochondrion/peroxisome binary fission > fission factor (PMD) (2); Cell division > mitochondrion/peroxisome binary fission > regulatory GTPase (MIRO) (2); Cell division > mitochondrion/peroxisome binary fission > mitochondrion fission (2); Cell division > mitochondrion/peroxisome binary fission > peroxisome fission (4)

Cell division > mitochondrion/peroxisome binary fission > dynamin-like protein (DRP3) (2):
spipo14g0052800, spipo12g0050000

Cell division > mitochondrion/peroxisome binary fission > DRP3-recruiting factor (FIS1) (1):
spipo3g0056600

Cell division > mitochondrion/peroxisome binary fission > fission factor (PMD) (2):
spipo18g0033700, spipo19g0037300

Cell division > mitochondrion/peroxisome binary fission > regulatory GTPase (MIRO) (2):
spipo15g0019700, spipo4g0009200

Cell division > mitochondrion/peroxisome binary fission > mitochondrion fission (2):
spipo7g0036600, spipo28g0004500

Cell division > mitochondrion/peroxisome binary fission > peroxisome fission (4):
- spipo11g0035700
- spipo3g0103300
- spipo7g0002700
- spipo8g0034500
